Organism: Cryobacterium algoritolerans. Proteins placed by automatic annotation (unreviewed entries).

Sub-pathway: D-glyceraldehyde 3-phosphate and beta-D-fructose 6-phosphate from D-ribose 5-phosphate and D-xylulose 5-phosphate (non-oxidative stage)
Step 2 of 3: transaldolase (EC 2.2.1.2). Genes: tal (E3O19_03050, A0A4R8WW88)
  D-sedoheptulose 7-phosphate + D-glyceraldehyde 3-phosphate = D-erythrose 4-phosphate + beta-D-fructose 6-phosphate [RHEA:17053]

Sub-pathway: D-ribulose 5-phosphate from D-glucose 6-phosphate (oxidative stage)
Step 1 of 3: glucose-6-phosphate dehydrogenase (NADP(+)) (EC 1.1.1.49); glucose-6-phosphate dehydrogenase [NAD(P)(+)] (EC 1.1.1.363). Genes: zwf (E3O19_16390, A0A4R8WHR2), zwf (E3O19_03060, A0A4R8WVW5)
  D-glucose 6-phosphate + NADP(+) = 6-phospho-D-glucono-1,5-lactone + NADPH + H(+) [RHEA:15841]
Step 2 of 3: 6-phosphogluconolactonase (EC 3.1.1.31). Genes: pgl (E3O19_03070, A0A4R8WXB8)
  6-phospho-D-glucono-1,5-lactone + H2O = 6-phospho-D-gluconate + H(+) [RHEA:12556]
Step 3 of 3: phosphogluconate dehydrogenase (NADP(+)-dependent, decarboxylating) (EC 1.1.1.44). Genes: gndA (E3O19_10625, A0A4R8WR88)
  6-phospho-D-gluconate + NADP(+) = D-ribulose 5-phosphate + CO2 + NADPH [RHEA:10116]

Pathway: pentose phosphate pathway (carbohydrate degradation) in Cryobacterium algoritolerans.
